Pathway: Phenylalanine metabolism - Mycolicibacterium sediminis
KEGG pathway msei00360
Organism: Mycolicibacterium sediminis (Prokaryotes > Bacteria > Actinomycetota > Mycolicibacterium)
Genes are placed on KEGG's reference pathway by orthology. The organism may not use every step.
Class: Metabolism > Amino acid metabolism

Trans-cinnamate degradation, trans-cinnamate => acetyl-CoA (module M00545, complete in this genome):
Step 1: trans-Cinnamate => cis-3-(3-Carboxyethenyl)-3,5-cyclohexadiene-1,2-diol. trans-Cinnamate + Oxygen + NADH + H+ <=> cis-3-(3-Carboxyethenyl)-3,5-cyclohexadiene-1,2-diol + NAD+ (R06783, EC 1.14.12.19). Catalysed by 3-phenylpropionate/trans-cinnamate dioxygenase ferredoxin reductase component: MSEDJ_03990; 3-phenylpropionate/trans-cinnamate dioxygenase ferredoxin component: MSEDJ_08670.
Step 2: cis-3-(3-Carboxyethenyl)-3,5-cyclohexadiene-1,2-diol => trans-2,3-Dihydroxycinnamate. Reaction R06785. No gene is listed for this step.
Step 3: From the substrate of step 1: trans-Cinnamate => trans-3-Hydroxycinnamate. Reaction R06781. No gene is listed for this step.
Step 4: trans-3-Hydroxycinnamate => trans-2,3-Dihydroxycinnamate. trans-3-Hydroxycinnamate + Oxygen + NADH + H+ <=> trans-2,3-Dihydroxycinnamate + H2O + NAD+ (R06787, EC 1.14.13.127). Catalysed by 3-(3-hydroxy-phenyl)propionate hydroxylase: mhpA_2 (MSEDJ_57910), mhpA_1 (MSEDJ_51180).
Step 5: trans-2,3-Dihydroxycinnamate => 2-Hydroxy-6-ketononatrienedioate. trans-2,3-Dihydroxycinnamate + Oxygen <=> 2-Hydroxy-6-ketononatrienedioate (R06788, EC 1.13.11.16). Catalysed by 2,3-dihydroxyphenylpropionate 1,2-dioxygenase: mhpB (MSEDJ_51170).
Step 6: 2-Hydroxy-6-ketononatrienedioate => 2-Hydroxy-2,4-pentadienoate. 2-Hydroxy-6-ketononatrienedioate + H2O <=> 2-Hydroxy-2,4-pentadienoate + Fumarate (R06789, EC 3.7.1.14). Catalysed by 2-hydroxy-6-oxonona-2,4-dienedioate hydrolase: MSEDJ_51190, MSEDJ_50450.
Step 7: 2-Hydroxy-2,4-pentadienoate => 4-Hydroxy-2-oxopentanoate. 2-Hydroxy-2,4-pentadienoate + H2O <=> 4-Hydroxy-2-oxopentanoate (R02601, EC 4.2.1.80). Catalysed by 2-keto-4-pentenoate hydratase: MSEDJ_01990.
Step 8: 4-Hydroxy-2-oxopentanoate => Acetaldehyde. Acetaldehyde + Pyruvate <=> 4-Hydroxy-2-oxopentanoate (R00750, EC 4.1.3.39). Catalysed by 4-hydroxy 2-oxovalerate aldolase: bphI-2 (MSEDJ_01970).
Step 9: Acetaldehyde <=> Acetyl-CoA. Acetaldehyde + CoA + NAD+ <=> Acetyl-CoA + NADH + H+ (R00228, EC 1.2.1.10). Catalysed by acetaldehyde dehydrogenase: mhpF (MSEDJ_01980).

Further reactions:
- 2-(1,2-Epoxy-1,2-dihydrophenyl)acetyl-CoA <=> 2-Oxepin-2(3H)-ylideneacetyl-CoA (R09837, EC 5.3.3.18). Catalysed by 2-(1,2-epoxy-1,2-dihydrophenyl)acetyl-CoA isomerase: MSEDJ_47000.
- 3-Oxo-5,6-dehydrosuberyl-CoA => 5-Carboxy-2-pentenoyl-CoA. 3-Oxo-5,6-dehydrosuberyl-CoA + CoA <=> 5-Carboxy-2-pentenoyl-CoA + Acetyl-CoA (R09839, EC 2.3.1.223). Catalysed by 2-(1,2-epoxy-1,2-dihydrophenyl)acetyl-CoA isomerase: MSEDJ_47000.
- 5-Carboxy-2-pentenoyl-CoA => (3S)-3-Hydroxyadipyl-CoA. 5-Carboxy-2-pentenoyl-CoA + H2O <=> (3S)-3-Hydroxyadipyl-CoA (R06942, EC 4.2.1.17). Catalysed by enoyl-CoA hydratase: MSEDJ_55370, MSEDJ_49750, MSEDJ_38260, echA17 (MSEDJ_32650).
- (3S)-3-Hydroxyadipyl-CoA => 3-Oxoadipyl-CoA. (3S)-3-Hydroxyadipyl-CoA + NAD+ <=> 3-Oxoadipyl-CoA + NADH + H+ (R06941, EC 1.1.1.157). Catalysed by 3-hydroxybutyryl-CoA dehydrogenase: MSEDJ_10940, fadB2 (MSEDJ_19900).
- 3-(2,3-Dihydroxyphenyl)propanoate => 2-Hydroxy-6-oxonona-2,4-diene-1,9-dioate. 3-(2,3-Dihydroxyphenyl)propanoate + Oxygen <=> 2-Hydroxy-6-oxonona-2,4-diene-1,9-dioate (R04376, EC 1.13.11.16). Catalysed by 2,3-dihydroxyphenylpropionate 1,2-dioxygenase: mhpB.
- 2-Hydroxy-6-oxonona-2,4-diene-1,9-dioate => Succinate + 2-Hydroxy-2,4-pentadienoate. 2-Hydroxy-2,4-pentadienoate + Succinate <=> 2-Hydroxy-6-oxonona-2,4-diene-1,9-dioate + H2O (R02603, EC 3.7.1.14). Catalysed by 2-hydroxy-6-oxonona-2,4-dienedioate hydrolase: MSEDJ_51190, MSEDJ_50450.
- 3-(3-Hydroxyphenyl)propanoic acid => 3-(2,3-Dihydroxyphenyl)propanoate. 3-(3-Hydroxyphenyl)propanoic acid + Oxygen + NADH + H+ <=> 3-(2,3-Dihydroxyphenyl)propanoate + H2O + NAD+ (R06786, EC 1.14.13.127). Catalysed by 3-(3-hydroxy-phenyl)propionate hydroxylase: mhpA_2, mhpA_1.
- Phenylpropanoate => cis-3-(Carboxy-ethyl)-3,5-cyclo-hexadiene-1,2-diol. Phenylpropanoate + Oxygen + NADH + H+ <=> cis-3-(Carboxy-ethyl)-3,5-cyclo-hexadiene-1,2-diol + NAD+ (R06782, EC 1.14.12.19). Catalysed by 3-phenylpropionate/trans-cinnamate dioxygenase ferredoxin reductase component: MSEDJ_03990; 3-phenylpropionate/trans-cinnamate dioxygenase ferredoxin component: MSEDJ_08670.
- Phenylpyruvate <=> L-Phenylalanine. L-Phenylalanine + 2-Oxoglutarate <=> Phenylpyruvate + L-Glutamate (R00694, EC 2.6.1.9). Catalysed by histidinol-phosphate aminotransferase: pat (MSEDJ_06030), hisC (MSEDJ_38960).
- D-Phenylalanine => Phenylpyruvate. D-Phenylalanine + H2O + Quinone <=> Phenylpyruvate + Ammonia + Hydroquinone (R01374, EC 1.4.5.1). Catalysed by D-amino-acid dehydrogenase: MSEDJ_08940.
- 2-Phenylacetamide => Phenylacetic acid. 2-Phenylacetamide + H2O <=> Phenylacetic acid + Ammonia (R02540, EC 3.5.1.4). Catalysed by amidase: MSEDJ_09350, amiE (MSEDJ_12110), MSEDJ_12700, MSEDJ_34250, MSEDJ_41170, MSEDJ_43140, amiA2 (MSEDJ_48050).
- L-Phenylalanine => 2-Phenylacetamide. L-Phenylalanine + Oxygen <=> 2-Phenylacetamide + CO2 (R00698, EC 1.11.1.21). Catalysed by catalase-peroxidase: katG2 (MSEDJ_08210).
- Phenethylamine <=> Phenylacetaldehyde. Phenethylamine + Oxygen + H2O <=> Phenylacetaldehyde + Ammonia + Hydrogen peroxide (R02613, EC 1.4.3.21, 1.4.3.4). Catalysed by monoamine oxidase: MSEDJ_05520, MSEDJ_21740, MSEDJ_29100; primary-amine oxidase: MSEDJ_34310, MSEDJ_45090.
- Phenylethyl alcohol <=> Phenylacetaldehyde. Phenylethyl alcohol + NAD+ <=> Phenylacetaldehyde + NADH + H+ (R02611, EC 1.1.1.90). Catalysed by aryl-alcohol dehydrogenase: MSEDJ_29080.

Compounds on the reference map, across all species:
Pyruvate; Acetyl-CoA; Succinate; L-Phenylalanine; L-Tyrosine; Acetaldehyde; Succinyl-CoA; Fumarate; Phenylpyruvate; trans-Cinnamate; Benzoyl-CoA; Phenylacetyl-CoA; 2-Hydroxy-2,4-pentadienoate; Phenylacetaldehyde; 4-Hydroxyphenylacetate; 3-(2-Hydroxyphenyl)propanoate; trans-2-Hydroxycinnamate; alpha-Oxo-benzeneacetic acid; 3-Oxoadipyl-CoA; D-Phenylalanine; 2-Phenylacetamide; 2-Hydroxy-3-phenylpropenoate; N-Acetyl-L-phenylalanine; 4-Hydroxy-2-oxopentanoate; 3-(2,3-Dihydroxyphenyl)propanoate; Phenylacetylglutamine; 2-Hydroxy-6-oxonona-2,4-diene-1,9-dioate; Phenethylamine; 3-Hydroxyphenylacetate; Phenylacetylglycine; Phenyllactate; Phenylpropanoate; 2-Hydroxyphenylacetate; Phenylethyl alcohol; 2,6-Dihydroxyphenylacetate; Phenylacetic acid; 3-(3-Hydroxyphenyl)propanoic acid; cis-3-(Carboxy-ethyl)-3,5-cyclo-hexadiene-1,2-diol; trans-3-Hydroxycinnamate; cis-3-(3-Carboxyethenyl)-3,5-cyclohexadiene-1,2-diol; trans-2,3-Dihydroxycinnamate; 2-Hydroxy-6-ketononatrienedioate; 5-Carboxy-2-pentenoyl-CoA; (3S)-3-Hydroxyadipyl-CoA; Phenylglyoxylyl-CoA; 3-Oxo-5,6-dehydrosuberyl-CoA; 3-Oxo-5,6-dehydrosuberyl-CoA semialdehyde; 2-Oxepin-2(3H)-ylideneacetyl-CoA; 2-(1,2-Epoxy-1,2-dihydrophenyl)acetyl-CoA

Modules complete in this genome:
- Trans-cinnamate degradation, trans-cinnamate => acetyl-CoA (M00545)

Related pathways:
- Glycolysis / Gluconeogenesis; Citrate cycle (TCA cycle); Tyrosine metabolism; Benzoate degradation; Phenylalanine, tyrosine and tryptophan biosynthesis; Styrene degradation
